Organism: Pseudomonas jinjuensis. Proteins placed by automatic annotation (unreviewed entries).

Member: glycine hydroxymethyltransferase (EC 2.1.2.1). Genes: glyA (SAMN05216193_11343, A0A1H0KSA6), glyA (SAMN05216193_11677, A0A1H0MP43)
  (6R)-5,10-methylene-5,6,7,8-tetrahydrofolate + glycine + H2O = (6S)-5,6,7,8-tetrahydrofolate + L-serine [RHEA:15481]
Member: methylenetetrahydrofolate reductase (NADH) (EC 1.5.1.54); methylenetetrahydrofolate reductase [NAD(P)H] (EC 1.5.1.20). Genes: SAMN05216193_12128 (A0A1H0PNR5)
  (6S)-5-methyl-5,6,7,8-tetrahydrofolate + NAD(+) = (6R)-5,10-methylene-5,6,7,8-tetrahydrofolate + NADH + H(+) [RHEA:19821]
Member: methylenetetrahydrofolate dehydrogenase (NADP(+)) (EC 1.5.1.5); methenyltetrahydrofolate cyclohydrolase (EC 3.5.4.9). Genes: folD (SAMN05216193_101231, A0A1G9YVR5)
  (6R)-5,10-methylene-5,6,7,8-tetrahydrofolate + NADP(+) = (6R)-5,10-methenyltetrahydrofolate + NADPH [RHEA:22812]
  (6R)-5,10-methenyltetrahydrofolate + H2O = (6R)-10-formyltetrahydrofolate + H(+) [RHEA:23700]

Pathway: tetrahydrofolate interconversion (one-carbon metabolism) in Pseudomonas jinjuensis.
